Virion - Hepatitis viruses - Brassica napus (rape)
KEGG pathway bna03272
Organism: Brassica napus (rape) (Eukaryotes > Plants > Eudicots > Mustard family)
Projected from a reference pathway through KEGG orthologs, so not all of it need apply to this organism.
Class: Genetic Information Processing > Information processing in viruses

Genes:
  106366014: dipeptidyl aminopeptidase 4 [K01278; EC 3.4.14.5]
  106428456: dipeptidyl aminopeptidase 4 isoform X1 [K01278; EC 3.4.14.5]
  106353087: protein ELC-like [K12183]
  106384486: protein ELC-like [K12183]
  106397520: uncharacterized protein LOC106397520 [K12183]
  106401132: protein ELC [K12183]
  106405049: protein ELC-like [K12183]
  106450363: protein ELC-like [K12183]
  106366434: vacuolar protein sorting-associated protein 32 homolog 2 [K12194]
  106366584: vacuolar protein sorting-associated protein 32 homolog 2-like [K12194]
  106375461: vacuolar protein sorting-associated protein 32 homolog 2 [K12194]
  106383424: vacuolar protein sorting-associated protein 32 homolog 1-like [K12194]
  106389795: vacuolar protein sorting-associated protein 32 homolog 2 [K12194]
  106445382: vacuolar protein sorting-associated protein 32 homolog 1 [K12194]
  106447110: vacuolar protein sorting-associated protein 32 homolog 1 [K12194]
  106449763: vacuolar protein sorting-associated protein 32 homolog 1-like [K12194]
  106346350: protein SUPPRESSOR OF K(+) TRANSPORT GROWTH DEFECT 1 [K12196]
  106358427: protein SUPPRESSOR OF K(+) TRANSPORT GROWTH DEFECT 1 [K12196]
  106401436: protein SUPPRESSOR OF K(+) TRANSPORT GROWTH DEFECT 1 [K12196]
  106415797: protein SUPPRESSOR OF K(+) TRANSPORT GROWTH DEFECT 1 [K12196]
  106438421: protein SUPPRESSOR OF K(+) TRANSPORT GROWTH DEFECT 1 [K12196]
  106354252: ESCRT-related protein CHMP1B [K12197]
  106381276: ESCRT-related protein CHMP1B [K12197]
  106399546: ESCRT-related protein CHMP1B [K12197]
  106405410: ESCRT-related protein CHMP1B [K12197]
  106405411: ESCRT-related protein CHMP1B isoform X1 [K12197]
  106406432: ESCRT-related protein CHMP1B-like [K12197]
  106346688: vacuolar-sorting protein BRO1 [K12200]
  106367056: vacuolar-sorting protein BRO1 [K12200]
  106415315: vacuolar-sorting protein BRO1 [K12200]
  125610215: vacuolar-sorting protein BRO1-like [K12200]
  106368506: charged multivesicular body protein 7-like [K15053]
  106416113: charged multivesicular body protein 7-like isoform X1 [K15053]
